L-lysine biosynthesis via DAP pathway in Thermosediminibacter oceani DSM 16646

Class: Amino-acid biosynthesis. Proteins placed by automatic annotation (unreviewed entries).

Sub-pathway: (S)-tetrahydrodipicolinate from L-aspartate
Step 1 of 4: aspartate kinase (EC 2.7.2.4). Genes: Toce_0625 (D9S1X0)
  L-aspartate + ATP = 4-phospho-L-aspartate + ADP [RHEA:23776]
Step 2 of 4: aspartate-semialdehyde dehydrogenase (EC 1.2.1.11). Genes: asd (Toce_0624, D9S1W9)
  L-aspartate 4-semialdehyde + phosphate + NADP(+) = 4-phospho-L-aspartate + NADPH + H(+) [RHEA:24284]
Step 3 of 4: 4-hydroxy-tetrahydrodipicolinate synthase (EC 4.3.3.7). Genes: dapA (Toce_0017, D9RYY6)
  L-aspartate 4-semialdehyde + pyruvate = (2S,4S)-4-hydroxy-2,3,4,5-tetrahydrodipicolinate + H2O + H(+) [RHEA:34171]
Step 4 of 4: 4-hydroxy-tetrahydrodipicolinate reductase (EC 1.17.1.8). Genes: dapB (Toce_0889, D9S2M4)
  (S)-2,3,4,5-tetrahydrodipicolinate + NAD(+) + H2O = (2S,4S)-4-hydroxy-2,3,4,5-tetrahydrodipicolinate + NADH + H(+) [RHEA:35323]
  (S)-2,3,4,5-tetrahydrodipicolinate + NADP(+) + H2O = (2S,4S)-4-hydroxy-2,3,4,5-tetrahydrodipicolinate + NADPH + H(+) [RHEA:35331]

Sub-pathway: LL-2,6-diaminopimelate from (S)-tetrahydrodipicolinate (aminotransferase route)
Step 1 of 1: LL-diaminopimelate aminotransferase (EC 2.6.1.83). Genes: dapL (Toce_1019, D9S304)
  (2S,6S)-2,6-diaminopimelate + 2-oxoglutarate = (S)-2,3,4,5-tetrahydrodipicolinate + L-glutamate + H2O + H(+) [RHEA:23988]

Sub-pathway: DL-2,6-diaminopimelate from LL-2,6-diaminopimelate
Step 1 of 1: diaminopimelate epimerase (EC 5.1.1.7). Genes: dapF (Toce_1018, D9S303)
  (2S,6S)-2,6-diaminopimelate = meso-2,6-diaminopimelate [RHEA:15393]

Sub-pathway: L-lysine from DL-2,6-diaminopimelate
Step 1 of 1: diaminopimelate decarboxylase (EC 4.1.1.20). Genes: lysA (Toce_1137, D9S3C1)
  meso-2,6-diaminopimelate + H(+) = L-lysine + CO2 [RHEA:15101]
